Pathway: Cell cycle - Caulobacter - Shinella sp. HZN7
KEGG pathway shz04112
Organism: Shinella sp. HZN7 (Prokaryotes > Bacteria > Alphaproteobacteria > Shinella)
Genes are placed on KEGG's reference pathway by orthology. The organism may not use every step.
Class: Cellular Processes > Cell growth and death

Cell cycle progression of Caulobacter crescentus is implemented by an elaborate transcriptional regulatory network. During the life cycle, Caulobacter divides asymmetrically producing two distinct cell types with specialized development programs. The sessile stalked cell immediately initiates a new round of division cycle, whereas the motile swarmer cell remains in the G1 phase for a defined interval before differentiating into the stalked cell and entering into the S phase. The division process is centered around three master regulator proteins, DnaA, GcrA, and CtrA. DnaA and GcrA together drive the synthesis of proteins needed to complete DNA replication. CtrA controls the transcription of a diverse group of genes, which are required for essential morphological, metabolic, and cell cycle events.

Interactions and regulation (reference wiring, genes placed by orthology):
* Key: -> activation, -| inhibition, => induced expression, =| repressed expression, --- binding, -+- dissociation, ..> indirect effect, -/- lost interaction, ... state change.
* shn_00005 [dnaA] => shn_00555 [gcrA]; shn_00705 [podJ]; shn_00470 [dnaB]/shn_06280 [dnaB]
* shn_00705 [podJ] --- shn_05610 [pleC]/shn_08020 [pleC]
* shn_05610 [pleC]/shn_08020 [pleC] -> shn_07160 [pleD] (phosphorylation)
* shn_05610 [pleC]/shn_08020 [pleC] -| shn_07155 [divK] (dephosphorylation)
* shn_05610 [pleC]/shn_08020 [pleC] --- shn_05405 [divJ]
* shn_07155 [divK] -| shn_09775 [cckA]
* shn_09775 [cckA] -> shn_14900 [chpT] (phosphorylation)
* shn_14900 [chpT] -> shn_14890 [ctrA] (phosphorylation)
* shn_14900 [chpT] -| shn_00925 [cpdR]/shn_15415 [cpdR]/shn_17745 [cpdR] (phosphorylation)
* shn_14890 [ctrA] => shn_07155 [divK]; shn_11440 [ftsQ]; shn_11430 [ftsZ]; shn_11435 [ftsA]; shn_11745 [ftsW]; shn_11740 [murG]; shn_04380 [ccrM]; shn_18460 [flp]/shn_21080 [flp]; shn_07160 [pleD]; shn_15155 [rcdA]
* shn_14890 [ctrA] =| shn_00705 [podJ]
* shn_05405 [divJ] -> shn_07155 [divK]; shn_07160 [pleD] (phosphorylation)
* shn_00555 [gcrA] => shn_14890 [ctrA]; shn_00705 [podJ]; shn_05610 [pleC]/shn_08020 [pleC]
* shn_00555 [gcrA] =| shn_00470 [dnaB]/shn_06280 [dnaB]
* shn_06865 [lon] -| shn_04380 [ccrM]
* the complex of shn_03845 [clpP]/shn_06855 [clpP]/shn_13140 [clpP] + shn_06860 [clpX] -| shn_14890 [ctrA]
* the complex of shn_03845 [clpP]/shn_06855 [clpP]/shn_13140 [clpP] + shn_06860 [clpX] -| shn_00925 [cpdR]/shn_15415 [cpdR]/shn_17745 [cpdR]

Genes:
* shn_06865: endopeptidase La [K01338; EC 3.4.21.53]
* shn_03845: ATP-dependent Clp protease proteolytic subunit [K01358; EC 3.4.21.92]
* shn_06855: ATP-dependent Clp endopeptidase, proteolytic subunit ClpP [K01358; EC 3.4.21.92]
* shn_13140: ATP-dependent Clp protease proteolytic subunit [K01358; EC 3.4.21.92]
* shn_00005: chromosomal replication initiation protein DnaA [K02313]
* shn_00470: hypothetical protein [K02314; EC 5.6.2.3]
* shn_06280: replicative DNA helicase [K02314; EC 5.6.2.3]
* shn_07160: PleD family two-component system response regulator [K02488; EC 2.7.7.65]
* shn_11740: undecaprenyldiphospho-muramoylpentapeptide beta-N-acetylglucosaminyltransferase [K02563; EC 2.4.1.227]
* shn_18460: hypothetical protein [K02651]
* shn_21080: pilus assembly protein [K02651]
* shn_11430: cell division protein FtsZ [K03531]
* shn_06860: ATP-dependent protease ATP-binding subunit ClpX [K03544]
* shn_11745: cell division protein FtsW [K03588; EC 2.4.99.28]
* shn_11440: cell division protein FtsQ [K03589]
* shn_11435: cell division protein FtsA [K03590]
* shn_05610: PAS domain-containing sensor histidine kinase [K07716; EC 2.7.13.3]
* shn_08020: two-component sensor histidine kinase [K07716; EC 2.7.13.3]
* shn_05405: two-component sensor histidine kinase [K11357; EC 2.7.13.3]
* shn_07155: two-component system response regulator [K11443]
* shn_09350: RIP metalloprotease RseP [K11749; EC 3.4.24.-]
* shn_04380: modification methylase [K13581; EC 2.1.1.72]
* shn_00705: localization factor PodJL [K13582]
* shn_00555: GcrA cell cycle regulator [K13583]
* shn_14890: DNA-binding response regulator [K13584]
* shn_09775: hybrid sensor histidine kinase/response regulator [K13587; EC 2.7.13.3]
* shn_14900: histidine phosphotransferase [K13588]
* shn_00925: hypothetical protein [K13589]
* shn_15415: MFS transporter [K13589]
* shn_17745: MFS transporter [K13589]
* shn_15155: regulator of CtrA degradation [K13592]
